MapMan bin: Protein modification > protein folding > nascent polypeptide chaperone (TF)
Species: Saccharum spontaneum
Database: MapMan bin assignment (PLAZA 5.0)
Identifier: 18.13.3
Parent bin: Protein modification > protein folding

Genes assigned to this bin (5):
- Sspon.07G0017600-1A
- Sspon.07G0017610-2B
- Sspon.07G0017610-3D
- Sspon.07G0028620-1B
- Sspon.07G0034880-1C
